L-tryptophan biosynthesis in Herbidospora solisilvae

Class: Amino-acid biosynthesis. Proteins placed by automatic annotation (unreviewed entries).

Sub-pathway: L-tryptophan from chorismate
Step 1 of 5: anthranilate synthase (EC 4.1.3.27). Genes: GT755_01610 (A0A7C9NDV4)
  chorismate + L-glutamine = anthranilate + pyruvate + L-glutamate + H(+) [RHEA:21732]
Step 2 of 5: anthranilate phosphoribosyltransferase (EC 2.4.2.18). Genes: trpD (GT755_14065, A0A7C9N0B4)
  N-(5-phospho-beta-D-ribosyl)anthranilate + diphosphate = 5-phospho-alpha-D-ribose 1-diphosphate + anthranilate [RHEA:11768]
Step 4 of 5: indole-3-glycerol-phosphate synthase (EC 4.1.1.48). Genes: trpC (GT755_05530, A0A7C9J6U9)
  1-(2-carboxyphenylamino)-1-deoxy-D-ribulose 5-phosphate + H(+) = (1S,2R)-1-C-(indol-3-yl)glycerol 3-phosphate + CO2 + H2O [RHEA:23476]
Step 5 of 5: tryptophan synthase (EC 4.2.1.20). Genes: trpA (GT755_05520, A0A7C9J0U2), trpB (GT755_05525, A0A7C9J0U8), trpA (GT755_00810, A0A7C9JPT0), trpB (GT755_00805, A0A7C9NDN1)
  (1S,2R)-1-C-(indol-3-yl)glycerol 3-phosphate + L-serine = D-glyceraldehyde 3-phosphate + L-tryptophan + H2O [RHEA:10532]
